Pathway: Lysine biosynthesis - Salinivibrio kushneri
KEGG pathway sks00300
Organism: Salinivibrio kushneri (Prokaryotes > Bacteria > other Gammaproteobacteria > Salinivibrio)
Projected from a reference pathway through KEGG orthologs, so not all of it need apply to this organism.
Class: Metabolism > Amino acid metabolism

## Lysine biosynthesis, succinyl-DAP pathway, aspartate => lysine (module M00016, complete in this genome)
Step 1: L-Aspartate => 4-Phospho-L-aspartate. ATP + L-Aspartate <=> ADP + 4-Phospho-L-aspartate (R00480, EC 2.7.2.4). Catalysed by aspartate kinase: lysC (FCN78_01635), FCN78_15320; bifunctional aspartokinase / homoserine dehydrogenase 1: thrA (FCN78_02575); bifunctional aspartokinase / homoserine dehydrogenase 2: FCN78_01150.
Step 2: 4-Phospho-L-aspartate => L-Aspartate 4-semialdehyde. L-Aspartate 4-semialdehyde + Orthophosphate + NADP+ <=> 4-Phospho-L-aspartate + NADPH + H+ (R02291, EC 1.2.1.11). Catalysed by aspartate-semialdehyde dehydrogenase: asd (FCN78_09170), FCN78_09520.
Step 3: L-Aspartate 4-semialdehyde => (2S,4S)-4-Hydroxy-2,3,4,5-tetrahydrodipicolinate. L-Aspartate 4-semialdehyde + Pyruvate <=> (2S,4S)-4-Hydroxy-2,3,4,5-tetrahydrodipicolinate + H2O (R10147, EC 4.3.3.7). Catalysed by 4-hydroxy-tetrahydrodipicolinate synthase: dapA (FCN78_03765).
Step 4: (2S,4S)-4-Hydroxy-2,3,4,5-tetrahydrodipicolinate => 2,3,4,5-Tetrahydrodipicolinate. 2,3,4,5-Tetrahydrodipicolinate + NAD+ + H2O <=> (2S,4S)-4-Hydroxy-2,3,4,5-tetrahydrodipicolinate + NADH + H+ (R04198, EC 1.17.1.8). Catalysed by 4-hydroxy-tetrahydrodipicolinate reductase: dapB (FCN78_10780). Alternatively: 2,3,4,5-Tetrahydrodipicolinate + NADP+ + H2O <=> (2S,4S)-4-Hydroxy-2,3,4,5-tetrahydrodipicolinate + NADPH + H+ (R04199, EC 1.17.1.8). Catalysed by 4-hydroxy-tetrahydrodipicolinate reductase: dapB.
Step 5: 2,3,4,5-Tetrahydrodipicolinate => N-Succinyl-2-L-amino-6-oxoheptanedioate. Succinyl-CoA + 2,3,4,5-Tetrahydrodipicolinate + H2O <=> CoA + N-Succinyl-2-L-amino-6-oxoheptanedioate (R04365, EC 2.3.1.117). Catalysed by 2,3,4,5-tetrahydropyridine-2,6-dicarboxylate N-succinyltransferase: dapD (FCN78_03025).
Step 6: N-Succinyl-2-L-amino-6-oxoheptanedioate <=> N-Succinyl-LL-2,6-diaminoheptanedioate. N-Succinyl-LL-2,6-diaminoheptanedioate + 2-Oxoglutarate <=> N-Succinyl-2-L-amino-6-oxoheptanedioate + L-Glutamate (R04475, EC 2.6.1.17). Catalysed by acetylornithine/N-succinyldiaminopimelate aminotransferase: FCN78_01300.
Step 7: N-Succinyl-LL-2,6-diaminoheptanedioate => LL-2,6-Diaminoheptanedioate. N-Succinyl-LL-2,6-diaminoheptanedioate + H2O <=> Succinate + LL-2,6-Diaminoheptanedioate (R02734, EC 3.5.1.18). Catalysed by succinyl-diaminopimelate desuccinylase: dapE (FCN78_03790).
Step 8: LL-2,6-Diaminoheptanedioate <=> meso-2,6-Diaminoheptanedioate (R02735, EC 5.1.1.7). Catalysed by diaminopimelate epimerase: dapF (FCN78_12670).
Step 9: meso-2,6-Diaminoheptanedioate => L-Lysine. meso-2,6-Diaminoheptanedioate <=> L-Lysine + CO2 (R00451, EC 4.1.1.20). Catalysed by diaminopimelate decarboxylase: lysA (FCN78_12675).

## Further reactions
  meso-2,6-Diaminoheptanedioate => UDP-N-acetylmuramoyl-L-alanyl-gamma-D-glutamyl-meso-2,6-diaminopimelate. ATP + UDP-N-acetylmuramoyl-L-alanyl-D-glutamate + meso-2,6-Diaminoheptanedioate <=> ADP + Orthophosphate + UDP-N-acetylmuramoyl-L-alanyl-gamma-D-glutamyl-meso-2,6-diaminopimelate (R02788, EC 6.3.2.13). Catalysed by UDP-N-acetylmuramoyl-L-alanyl-D-glutamate--2,6-diaminopimelate ligase: murE (FCN78_02095).
  UDP-N-acetylmuramoyl-L-alanyl-gamma-D-glutamyl-meso-2,6-diaminopimelate => UDP-N-acetylmuramoyl-L-alanyl-D-glutamyl-6-carboxy-L-lysyl-D-alanyl-D-alanine. ATP + UDP-N-acetylmuramoyl-L-alanyl-gamma-D-glutamyl-meso-2,6-diaminopimelate + D-Alanyl-D-alanine <=> ADP + Orthophosphate + UDP-N-acetylmuramoyl-L-alanyl-D-glutamyl-6-carboxy-L-lysyl-D-alanyl-D-alanine (R04617, EC 6.3.2.10). Catalysed by UDP-N-acetylmuramoyl-tripeptide--D-alanyl-D-alanine ligase: murF (FCN78_02100).
  L-Homoserine <=> L-Aspartate 4-semialdehyde. L-Homoserine + NAD+ <=> L-Aspartate 4-semialdehyde + NADH + H+ (R01773, EC 1.1.1.3). Catalysed by bifunctional aspartokinase / homoserine dehydrogenase 1: thrA; bifunctional aspartokinase / homoserine dehydrogenase 2: FCN78_01150.
  L-Homoserine <=> L-Aspartate 4-semialdehyde. L-Homoserine + NADP+ <=> L-Aspartate 4-semialdehyde + NADPH + H+ (R01775, EC 1.1.1.3). Catalysed by bifunctional aspartokinase / homoserine dehydrogenase 1: thrA; bifunctional aspartokinase / homoserine dehydrogenase 2: FCN78_01150.

## Modules complete in this genome
  Lysine biosynthesis, succinyl-DAP pathway, aspartate => lysine (M00016)
